# Starch and sucrose metabolism - Cutibacterium granulosum
KEGG pathway cgrn00500
Organism: Cutibacterium granulosum (Prokaryotes > Bacteria > Actinomycetota > Cutibacterium)
Derived from the reference map by orthology, which does not show that the pathway is active here.
Class: Metabolism > Carbohydrate metabolism

Glycogen degradation, glycogen => glucose-6P (module M00855, complete in this genome):
Step 1: Starch => D-Glucose 1-phosphate. Starch + Orthophosphate <=> Amylose + D-Glucose 1-phosphate (R02111, EC 2.4.1.1). Catalysed by glycogen phosphorylase: malP (4412665_00303); 4-alpha-glucanotransferase: malQ (4412665_01693); glycogen debranching enzyme: glgX (4412665_01374).
Step 2: D-Glucose 1-phosphate <=> D-Glucose 6-phosphate (R08639, EC 5.4.2.2). Catalysed by phosphoglucomutase: pgm (4412665_01383).

Glycogen biosynthesis, glucose-1P => glycogen/starch (module M00854, partly present):
Step 1: D-Glucose 1-phosphate => UDP-glucose. UTP + D-Glucose 1-phosphate <=> Diphosphate + UDP-glucose (R00289, EC 2.7.7.9). Catalysed by UTP--glucose-1-phosphate uridylyltransferase: 4412665_00829.
Step 2: UDP-glucose => Amylose. Reaction R00292. No gene is listed for this step.
Step 3: From the substrate of step 1: D-Glucose 1-phosphate => ADP-glucose. ATP + D-Glucose 1-phosphate <=> Diphosphate + ADP-glucose (R00948, EC 2.7.7.27). Catalysed by glucose-1-phosphate adenylyltransferase: glgC (4412665_00940).
Step 4: ADP-glucose => Amylose. Reaction R02421. No gene is listed for this step.
Step 5: Amylose <=> Starch (R02110, EC 2.4.1.18). Catalysed by 1,4-alpha-glucan branching enzyme: glgB_1 (4412665_01378), glgB_2 (4412665_01443).

Further reactions:
D-Glucose => D-Glucose 6-phosphate. ATP + D-Glucose <=> ADP + D-Glucose 6-phosphate (R00299, EC 2.7.1.2). Catalysed by glucokinase: glkA (4412665_01803).
alpha,alpha-Trehalose => D-Glucose + beta-D-Glucose 1-phosphate. alpha,alpha-Trehalose + Orthophosphate <=> D-Glucose + beta-D-Glucose 1-phosphate (R02727, EC 2.4.1.64). Catalysed by alpha,alpha-trehalose phosphorylase: kojP (4412665_01380).
D-Glucose 6-phosphate <=> D-Fructose 6-phosphate (R00771, EC 5.3.1.9). Catalysed by glucose-6-phosphate isomerase: pgi (4412665_00616).
UDP-glucose + D-Glucose 6-phosphate => alpha,alpha'-Trehalose 6-phosphate. UDP-glucose + alpha-D-Glucose 6-phosphate <=> UDP + alpha,alpha'-Trehalose 6-phosphate (R02737, EC 2.4.1.15). Catalysed by trehalose 6-phosphate synthase: otsA (4412665_01128).
alpha,alpha'-Trehalose 6-phosphate => alpha,alpha-Trehalose. alpha,alpha'-Trehalose 6-phosphate + H2O <=> alpha,alpha-Trehalose + Orthophosphate (R02778, EC 3.1.3.12). Catalysed by trehalose 6-phosphate phosphatase: otsB (4412665_01129).
alpha,alpha-Trehalose => alpha,alpha'-Trehalose 6-phosphate. alpha,alpha-Trehalose + Protein N(pi)-phospho-L-histidine <=> alpha,alpha'-Trehalose 6-phosphate + Protein histidine (R02780, EC 2.7.1.201). Catalysed by sugar PTS system EIIA component: ptsG_3 (4412665_00972).
D-Glucose 1-phosphate + ADP-glucose => alpha-Maltose 1-phosphate. ADP-glucose + D-Glucose 1-phosphate <=> ADP + alpha-Maltose 1-phosphate (R11530, EC 2.4.1.342). Catalysed by alpha-maltose-1-phosphate synthase: glgA (4412665_00939).
alpha-Maltose 1-phosphate => Amylose. alpha-Maltose 1-phosphate + Amylose(n) <=> Orthophosphate + Amylose(n+2) (R09994, EC 2.4.99.16). Catalysed by starch synthase (maltosyl-transferring): glgE2 (4412665_01375).
Starch <=> Dextrin + Maltose (R02112, EC 3.2.1.1). Catalysed by maltose alpha-D-glucosyltransferase / alpha-amylase: treS (4412665_01376).
Maltose => D-Glucose. Maltose + H2O <=> 2 D-Glucose (R00028, EC 3.2.1.20). Catalysed by alpha-glucosidase: malL (4412665_01633), treA (4412665_00710).
Maltose <=> alpha,alpha-Trehalose (R01557, EC 5.4.99.16). Catalysed by maltose alpha-D-glucosyltransferase / alpha-amylase: treS.
Maltose => Maltose 6'-phosphate. Protein N(pi)-phospho-L-histidine + Maltose <=> Protein histidine + Maltose 6'-phosphate (R04111, EC 2.7.1.208). Catalysed by sugar PTS system EIIA component: ptsG_3.
Maltose => D-Glucose + Amylose. Amylose + n D-Glucose <=> n Maltose (R05196, EC 2.4.1.25). Catalysed by 4-alpha-glucanotransferase: malQ.
Maltodextrin => Maltose. Maltodextrin + H2O <=> Maltose (R11262, EC 3.2.1.1). Catalysed by maltose alpha-D-glucosyltransferase / alpha-amylase: treS.
Sucrose => D-Glucose + D-Fructose. Sucrose + H2O <=> D-Fructose + D-Glucose (R00801, EC 3.2.1.20). Catalysed by alpha-glucosidase: malL, treA.
D-Fructose => D-Fructose 6-phosphate. ATP + D-Fructose <=> ADP + D-Fructose 6-phosphate (R00760, EC 2.7.1.4). Catalysed by fructokinase: iolC (4412665_00374).

Compounds on the reference map, across all species:
UDP-glucose; D-Glucose; D-Fructose 6-phosphate; Sucrose; D-Glucose 6-phosphate; D-Fructose; D-Glucose 1-phosphate; Cellobiose; Maltose; Isomaltose; Starch; Dextran; GDP-glucose; ADP-glucose; CDP-glucose; beta-D-Glucose 1-phosphate; alpha,alpha'-Trehalose 6-phosphate; Amylose; Dextrin; Cellulose; beta-D-Glucoside; 1,3-beta-D-Glucan; Cyclomaltodextrin; alpha,alpha-Trehalose; alpha-D-Glucose 1,6-bisphosphate; Levanbiose; Cellodextrin; Maltodextrin; Sucrose 6'-phosphate; Maltose 6'-phosphate; (2,1-beta-D-Fructosyl)n; 6-Phospho-beta-D-glucosyl-(1,4)-D-glucose; 3-Ketosucrose; Levan; 1-alpha-D-[(1->4)-alpha-D-Glucosyl](n-1)-alpha-D-glucopyranoside; Sucrose 6-phosphate; alpha-Maltose 1-phosphate

Modules complete in this genome:
Glycogen degradation, glycogen => glucose-6P (M00855)

Related pathways:
Glycolysis / Gluconeogenesis; Amino sugar and nucleotide sugar metabolism
